Carbohydrate metabolism > starch metabolism > biosynthesis > starch synthase activities > starch synthase (SSIV)
Chara braunii, MapMan bin assignment (PLAZA 5.0)

Identifier: 3.2.2.4.4
Parent bin: Carbohydrate metabolism > starch metabolism > biosynthesis > starch synthase activities

Genes assigned to this bin (1):
- CBR_g53508
